MapMan bin: Multi-process regulation > Rop-GTPase regulatory system > RopGEF guanine nucleotide exchange factor activities > exchange factor (PRONE)
Species: Oryza brachyantha
Database: MapMan bin assignment (PLAZA 5.0)
Identifier: 27.4.3.1
Parent bin: Multi-process regulation > Rop-GTPase regulatory system > RopGEF guanine nucleotide exchange factor activities

Genes assigned to this bin (10):
- LOC102702319 (rop guanine nucleotide exchange factor 3-like)
- LOC102708126 (rop guanine nucleotide exchange factor 14)
- LOC102708727 (rop guanine nucleotide exchange factor 3-like)
- LOC102709201 (rop guanine nucleotide exchange factor 1)
- LOC102709279 (rop guanine nucleotide exchange factor 7)
- LOC102718512 (rop guanine nucleotide exchange factor 9)
- OB01G40610
- OB01G46050
- OB02G20500
- OB05G33130
